Propanoate metabolism in Paeniclostridium sordellii SSCC33587
Subsystem of AGORA2 Paeniclostridium sordellii SSCC33587, a genome-scale metabolic model of Paeniclostridium sordellii SSCC33587, version 2.01. It holds 9 reactions and 6 genes.
Reactions are grouped by the subsystem they have in other AGORA2 strains.

reaction | equation | compartment | EC | gene rule | PMID
MMM2r: Methylmalonyl-CoA mutase | Succinyl-CoA <-> (R)-methylmalonyl-CoA(5-) | cytoplasm | 5.4.99.2 | Paeniclostridium_sordellii_SSCC33587__.RAST.CDS.891 | -
MME: methylmalonyl-CoA epimerase | (R)-methylmalonyl-CoA(5-) <-> (S)-methylmalonyl-CoA(5-) | cytoplasm | 5.1.99.1 | Paeniclostridium_sordellii_SSCC33587__.RAST.CDS.894 | -
OBTFL: 2-Oxobutanoate formate lyase | 2-Oxobutanoate + Coenzyme A -> Formate + Propanoyl-CoA | cytoplasm | 2.3.1.54 | Paeniclostridium_sordellii_SSCC33587__.RAST.CDS.807 or Paeniclostridium_sordellii_SSCC33587__.RAST.CDS.3234 or Paeniclostridium_sordellii_SSCC33587__.RAST.CDS.2957 | -
MCITS: 2-Methylcitrate Synthase | Water + Oxaloacetate + Propanoyl-CoA -> 2-methylcitrate(3-) + Coenzyme A + proton | cytoplasm | 2.3.3.5 | - | -
MCITD: 2-methylcitrate dehydratase | 2-methylcitrate(3-) -> (Z)-but-2-ene-1,2,3-tricarboxylate + Water | cytoplasm | 4.2.1.79 | - | -
MICITDr: 2-Methylisocitrate Dehydratase | (Z)-but-2-ene-1,2,3-tricarboxylate + Water <-> (2S,3R)-3-hydroxybutane-1,2,3-tricarboxylate | cytoplasm | 4.2.1.99 | - | -
MCITL2: methylisocitrate lyase | (2S,3R)-3-hydroxybutane-1,2,3-tricarboxylate <-> Pyruvate + Succinate | cytoplasm | 4.1.3.30 | - | -
PTA2: Phosphate acetyltransferase | hydrogenphosphate + Propanoyl-CoA -> Coenzyme A + Propanoyl phosphate | cytoplasm | 2.3.1.8 | - | -
PPAKr: Propionate kinase | ADP + Propanoyl phosphate <-> ATP + Propionate | cytoplasm | 2.7.2.1 | Paeniclostridium_sordellii_SSCC33587__.RAST.CDS.2135 | -